A KEGG organism pathway
Organism: Streptococcus viridans (Prokaryotes > Bacteria > Bacilli > Streptococcus)
The steps and any description are KEGG's general ones. This genome's genes are matched to them by orthology.

## Reaction sequence 1 (genes listed for only part of it)
Step 1: GTP => Formamidopyrimidine nucleoside triphosphate. GTP + H2O <=> Formamidopyrimidine nucleoside triphosphate (R00428, EC 3.5.4.16). Catalysed by GTP cyclohydrolase IA: folE (NCTC3166_00228).
Step 2: Formamidopyrimidine nucleoside triphosphate => 2,5-Diaminopyrimidine nucleoside triphosphate. Formamidopyrimidine nucleoside triphosphate + H2O <=> 2,5-Diaminopyrimidine nucleoside triphosphate + Formate (R05046, EC 3.5.4.16). Catalysed by GTP cyclohydrolase IA: folE.
Step 3: 2,5-Diaminopyrimidine nucleoside triphosphate <=> 2,5-Diamino-6-(5'-triphosphoryl-3',4'-trihydroxy-2'-oxopentyl)-amino-4-oxopyrimidine (R05048, EC 3.5.4.16). Catalysed by GTP cyclohydrolase IA: folE.
Step 4: 2,5-Diamino-6-(5'-triphosphoryl-3',4'-trihydroxy-2'-oxopentyl)-amino-4-oxopyrimidine => 7,8-Dihydroneopterin 3'-triphosphate. 7,8-Dihydroneopterin 3'-triphosphate + H2O <=> 2,5-Diamino-6-(5'-triphosphoryl-3',4'-trihydroxy-2'-oxopentyl)-amino-4-oxopyrimidine (R04639, EC 3.5.4.16). Catalysed by GTP cyclohydrolase IA: folE.
Step 5: 7,8-Dihydroneopterin 3'-triphosphate => Dihydroneopterin phosphate. Reaction R04638. No gene is listed for this step.
Step 6: Dihydroneopterin phosphate => 7,8-Dihydroneopterin. Reaction R04621. No gene is listed for this step.
Step 7: 7,8-Dihydroneopterin => 6-(Hydroxymethyl)-7,8-dihydropterin. 7,8-Dihydroneopterin <=> Glycolaldehyde + 6-(Hydroxymethyl)-7,8-dihydropterin (R03504, EC 4.1.2.25). Catalysed by dihydroneopterin aldolase / 2-amino-4-hydroxy-6-hydroxymethyldihydropteridine diphosphokinase: folK (NCTC3166_00229).
Step 8: 6-(Hydroxymethyl)-7,8-dihydropterin => 6-Hydroxymethyl-7,8-dihydropterin diphosphate. ATP + 6-(Hydroxymethyl)-7,8-dihydropterin <=> AMP + 6-Hydroxymethyl-7,8-dihydropterin diphosphate (R03503, EC 2.7.6.3). Catalysed by dihydroneopterin aldolase / 2-amino-4-hydroxy-6-hydroxymethyldihydropteridine diphosphokinase: folK.
Step 9: From the product of step 7: 6-(Hydroxymethyl)-7,8-dihydropterin => Dihydropteroate. 6-(Hydroxymethyl)-7,8-dihydropterin + 4-Aminobenzoate <=> Dihydropteroate + H2O (R03066, EC 2.5.1.15). Catalysed by dihydropteroate synthase: folP (NCTC3166_00226).
Step 10: From the product of step 8: 6-Hydroxymethyl-7,8-dihydropterin diphosphate => Dihydropteroate. 6-Hydroxymethyl-7,8-dihydropterin diphosphate + 4-Aminobenzoate <=> Diphosphate + Dihydropteroate (R03067, EC 2.5.1.15). Catalysed by dihydropteroate synthase: folP.
Step 11: Dihydropteroate => Dihydrofolate. ATP + Dihydropteroate + L-Glutamate <=> ADP + Orthophosphate + Dihydrofolate (R02237, EC 6.3.2.12, 6.3.2.17). Catalysed by dihydrofolate synthase / folylpolyglutamate synthase: fgs_1 (NCTC3166_00227), fgs_2 (NCTC3166_01896).
Step 12: Dihydrofolate <=> Tetrahydrofolate. Tetrahydrofolate + NAD+ <=> Dihydrofolate + NADH + H+ (R00936, EC 1.5.1.3). Catalysed by dihydrofolate reductase: dfrA (NCTC3166_01116). Alternatively: Tetrahydrofolate + NADP+ <=> Dihydrofolate + NADPH + H+ (R00939, EC 1.5.1.3). Catalysed by dihydrofolate reductase: dfrA.

## Further reactions
* Dihydrofolate <=> Folate. Dihydrofolate + NAD+ <=> Folate + NADH + H+ (R02235, EC 1.5.1.3). Catalysed by dihydrofolate reductase: dfrA.
* Folate => Tetrahydrofolate. Tetrahydrofolate + 2 NAD+ <=> Folate + 2 NADH + 2 H+ (R00937, EC 1.5.1.3). Catalysed by dihydrofolate reductase: dfrA.
* Tetrahydrofolate <=> THF-L-glutamate. ATP + Tetrahydrofolate + L-Glutamate <=> ADP + Orthophosphate + THF-L-glutamate (R00942, EC 6.3.2.17). Catalysed by dihydrofolate synthase / folylpolyglutamate synthase: fgs_1, fgs_2.
* Folate => Tetrahydrofolate. Tetrahydrofolate + 2 NADP+ <=> Folate + 2 NADPH + 2 H+ (R00940, EC 1.5.1.3). Catalysed by dihydrofolate reductase: dfrA.
* Dihydrofolate <=> Folate. Dihydrofolate + NADP+ <=> Folate + NADPH + H+ (R02236, EC 1.5.1.3). Catalysed by dihydrofolate reductase: dfrA.
* 7,8-Dihydrobiopterin => Tetrahydrobiopterin. Tetrahydrobiopterin + NADP+ <=> 7,8-Dihydrobiopterin + NADPH + H+ (R11765, EC 1.5.1.3). Catalysed by dihydrofolate reductase: dfrA.
* Chorismate => 4-Amino-4-deoxychorismate. Chorismate + L-Glutamine <=> 4-Amino-4-deoxychorismate + L-Glutamate (R01716, EC 2.6.1.85). Catalysed by para-aminobenzoate synthetase / 4-amino-4-deoxychorismate lyase: pabB (NCTC3166_01650).
* 4-Amino-4-deoxychorismate => 4-Aminobenzoate. 4-Amino-4-deoxychorismate <=> 4-Aminobenzoate + Pyruvate (R05553, EC 4.1.3.38). Catalysed by para-aminobenzoate synthetase / 4-amino-4-deoxychorismate lyase: pabB.
* THF-polyglutamate <=> THF-polyglutamate. ATP + THF-polyglutamate(n) + L-Glutamate <=> ADP + Orthophosphate + THF-polyglutamate(n+1) (R04241, EC 6.3.2.17). Catalysed by dihydrofolate synthase / folylpolyglutamate synthase: fgs_1, fgs_2.

This pathway is Folate biosynthesis - Streptococcus viridans.
KEGG pathway svf00790
Class: Metabolism > Metabolism of cofactors and vitamins
